D-alanine biosynthesis in Virgisporangium aliadipatigenens

Class: Amino-acid biosynthesis. Proteins placed by automatic annotation (unreviewed entries).

Sub-pathway: D-alanine from L-alanine
Step 1 of 1: alanine racemase (EC 5.1.1.1). Genes: alr (Val02_16130, A0A8J4DPS7)
  L-alanine = D-alanine [RHEA:20249]
